Acarbose and validamycin biosynthesis - Methanosarcina horonobensis
KEGG pathway mhor00525
Organism: Methanosarcina horonobensis (Prokaryotes > Archaea > Methanobacteriota > Methanosarcina)
The steps and any description are KEGG's general ones. This genome's genes are matched to them by orthology.
Class: Metabolism > Biosynthesis of other secondary metabolites

Reactions
D-Glucose 1-phosphate => dTDP-glucose. dTTP + D-Glucose 1-phosphate <=> Diphosphate + dTDP-glucose (R02328, EC 2.7.7.24). Catalysed by glucose-1-phosphate thymidylyltransferase: MSHOH_0775, MSHOH_1192, MSHOH_3499; UDP-N-acetylglucosamine diphosphorylase / glucose-1-phosphate thymidylyltransferase / UDP-N-acetylgalactosamine diphosphorylase / glucosamine-1-phosphate N-acetyltransferase / galactosamine-1-phosphate N-acetyltransferase: MSHOH_1189.
dTDP-glucose => dTDP-4-oxo-6-deoxy-D-glucose. dTDP-glucose <=> dTDP-4-oxo-6-deoxy-D-glucose + H2O (R06513, EC 4.2.1.46). Catalysed by dTDP-glucose 4,6-dehydratase: MSHOH_0773, MSHOH_3501.

Compounds on the reference map, across all species
D-Glucose 1-phosphate; dTDP-glucose; dTDP-4-amino-4,6-dideoxy-D-glucose; Acarbose; dTDP-4-oxo-6-deoxy-D-glucose; Validamycin A; 2-epi-5-epi-Valiolone; 2-epi-5-epi-Valiolone 7-phosphate; 5-epi-Valiolone 7-phosphate; 5-epi-Valiolone; 2-Keto-5-epi-valiolone; Valienone; Valienone 7-phosphate; Salbostatin; Cetoniacytone A; Validoxylamine A; alpha-D-Sedoheptulopyranose 7-phosphate; Acarbose 7IV-phosphate; 5-epi-Valiolol 7-phosphate; 1-epi-Valienol 7-phosphate; 1,7-Diphospho-1-epi-valienol; NDP-1-epi-valienol 7-phosphate; dTDP-acarviose-7-phosphate; 1-epi-Valienol 1-phosphate; NDP-1-epi-valienol; Salbostatin 6'-phosphate; Validamine 7-phosphate; Validone 7-phosphate; Validoxylamine A 7'-phosphate; 2-Amino-5-epi-valiolone; 2-Aminovalienone; Cetoniacytone B; Validamycin B; Valienol 1-phosphate; GDP-valienol; Valienol 7-phosphate

Related pathways
Pentose phosphate pathway; Amino sugar and nucleotide sugar metabolism
